Beta oxidation of unsaturated fatty acids (n-9) (mitochondrial) in Caenorhabditis elegans
Subsystem of Worm-GEM, a genome-scale metabolic model of Caenorhabditis elegans, version 2.1.0. It holds 21 reactions and 12 genes.

1. medium-chain acyl-CoA dehydrogenase ((13Z)-docosenoyl-CoA) (MAR03218), EC 1.3.8.7, 1.3.8.8, 1.3.8.9, 1.3.99.-
   (13Z)-docosenoyl-CoA + FAD => FADH2 + trans,cis-2,13-docosadienoyl-CoA  (mitochondria)
   Genes: acdh-12 or acdh-10 or acdh-8 or acdh-13

2. hydroxyacyl-CoA dehydrogenase trifunctional multienzyme complex (MAR03219), EC 4.2.1.17
   H2O + trans,cis-2,13-docosadienoyl-CoA => 3(S)-hydroxy-13-cis-docosenoyl-CoA  (mitochondria)
   Genes: ech-1.1 or ech-1.2

3. 3-hydroxyacyl-CoA dehydrogenase (3(S)-hydroxy-13-cis-docosenoyl-CoA) (MAR03220), EC 1.1.1.35, 1.1.1.211
   3(S)-hydroxy-13-cis-docosenoyl-CoA + NAD+ => 3-oxo-13cis-docosenoyl-CoA + H+ + NADH  (mitochondria)
   Genes: ard-1 and (ech-1.1 or ech-1.2) and B0272.3

4. acetyl-CoA C-acyltransferase (3-oxo-13cis-docosenoyl-CoA) (MAR03221), EC 2.3.1.16, 1.1.1.211
   3-oxo-13cis-docosenoyl-CoA + CoA => (11Z)-eicosenoyl-CoA + acetyl-CoA  (mitochondria)
   Genes: (ech-1.1 or ech-1.2) and hadb-1 and acaa-2

5. medium-chain acyl-CoA dehydrogenase ((11Z)-eicosenoyl-CoA) (MAR03222), EC 1.3.8.7, 1.3.8.8, 1.3.8.9, 1.3.99.-
   (11Z)-eicosenoyl-CoA + FAD => FADH2 + trans,cis-2,11-eicosadienoyl-CoA  (mitochondria)
   Genes: acdh-12 or acdh-10 or acdh-8 or acdh-13

6. hydroxyacyl-CoA dehydrogenase trifunctional multienzyme complex (MAR03223), EC 4.2.1.17
   H2O + trans,cis-2,11-eicosadienoyl-CoA => 3(S)-hydroxy-11-cis-eicosenoyl-CoA  (mitochondria)
   Genes: ech-1.1 or ech-1.2

7. 3-hydroxyacyl-CoA dehydrogenase (3(S)-hydroxy-11-cis-eicosenoyl-CoA) (MAR03224), EC 1.1.1.35, 1.1.1.211
   3(S)-hydroxy-11-cis-eicosenoyl-CoA + NAD+ => 3-oxo-11-cis-eicosenoyl-CoA + H+ + NADH  (mitochondria)
   Genes: ard-1 and (ech-1.1 or ech-1.2) and B0272.3

8. acetyl-CoA C-acyltransferase (3-oxo-11-cis-eicosenoyl-CoA) (MAR03225), EC 2.3.1.16, 1.1.1.211
   3-oxo-11-cis-eicosenoyl-CoA + CoA => acetyl-CoA + oleoyl-CoA  (mitochondria)
   Genes: (ech-1.1 or ech-1.2) and hadb-1 and acaa-2

9. medium-chain acyl-CoA dehydrogenase (oleoyl-CoA) (MAR03226), EC 1.3.8.7, 1.3.8.8, 1.3.8.9, 1.3.99.-
   FAD + oleoyl-CoA => FADH2 + trans,cis-octadeca-2,9-dienoyl-CoA  (mitochondria)
   Genes: acdh-12 or acdh-10 or acdh-8 or acdh-13

10. hydroxyacyl-CoA dehydrogenase trifunctional multienzyme complex (MAR03227), EC 4.2.1.17
   H2O + trans,cis-octadeca-2,9-dienoyl-CoA => (S)-3-hydroxyoleyleoyl-CoA  (mitochondria)
   Genes: ech-1.1 or ech-1.2

11. 3-hydroxyacyl-CoA dehydrogenase ((S)-3-hydroxyoleyleoyl-CoA) (MAR03228), EC 1.1.1.35, 1.1.1.211
   (S)-3-hydroxyoleyleoyl-CoA + NAD+ => 3-oxooleoyl-CoA + H+ + NADH  (mitochondria)
   Genes: ard-1 and (ech-1.1 or ech-1.2) and B0272.3

12. acetyl-CoA C-acyltransferase (3-oxooleoyl-CoA) (MAR03229), EC 2.3.1.16, 1.1.1.211
   3-oxooleoyl-CoA + CoA => 7-hexadecenoyl-CoA + acetyl-CoA  (mitochondria)
   Genes: (ech-1.1 or ech-1.2) and hadb-1 and acaa-2

13. medium-chain acyl-CoA dehydrogenase (7-hexadecenoyl-CoA) (MAR03230), EC 1.3.8.7, 1.3.8.8, 1.3.8.9, 1.3.99.-
   7-hexadecenoyl-CoA + FAD => FADH2 + trans,cis-hexadeca-2,7-dienoyl-CoA  (mitochondria)
   Genes: acdh-12 or acdh-10 or acdh-8 or acdh-13
   Evidence: PMID 1047780, 8973539, 11135616

14. hydroxyacyl-CoA dehydrogenase trifunctional multienzyme complex (MAR03231), EC 4.2.1.17
   H2O + trans,cis-hexadeca-2,7-dienoyl-CoA => (S)-3-hydroxy-7-hexadecenoyl-CoA  (mitochondria)
   Genes: ech-1.1 or ech-1.2
   Evidence: PMID 9920399, 10407780, 9568246, 7923814

15. 3-hydroxyacyl-CoA dehydrogenase ((S)-3-hydroxy-7-hexadecenoyl-CoA) (MAR03232), EC 1.1.1.35, 1.1.1.211
   (S)-3-hydroxy-7-hexadecenoyl-CoA + NAD+ => 3-oxo-7-hexadecenoyl-CoA + H+ + NADH  (mitochondria)
   Genes: ard-1 and (ech-1.1 or ech-1.2) and B0272.3
   Evidence: PMID 7923814, 8319713, 11427448, 9920399

16. acetyl-CoA C-acyltransferase (3-oxo-7-hexadecenoyl-CoA) (MAR03233), EC 2.3.1.16, 1.1.1.211
   3-oxo-7-hexadecenoyl-CoA + CoA => 5-tetradecenoyl-CoA + acetyl-CoA  (mitochondria)
   Genes: (ech-1.1 or ech-1.2) and hadb-1 and acaa-2
   Evidence: PMID 7923814, 9920399, 9568246

17. medium-chain acyl-CoA dehydrogenase (5-tetradecenoyl-CoA) (MAR03234), EC 1.3.8.7, 1.3.8.8, 1.3.8.9, 1.3.99.-
   5-tetradecenoyl-CoA + FAD => FADH2 + trans,cis-myristo-2,5-dienoyl-CoA  (mitochondria)
   Genes: acdh-12 or acdh-10 or acdh-8 or acdh-13
   Evidence: PMID 1047780, 8973539, 11135616

18. hydroxyacyl-CoA dehydrogenase trifunctional multienzyme complex (MAR03235), EC 4.2.1.17
   H2O + trans,cis-myristo-2,5-dienoyl-CoA => cis-(3S)-hydroxytetradec-5-enoyl-CoA  (mitochondria)
   Genes: ech-1.1 or ech-1.2
   Evidence: PMID 9568246, 7923814, 9920399, 10407780

19. 3-hydroxyacyl-CoA dehydrogenase (cis-(3S)-hydroxytetradec-5-enoyl-CoA) (MAR03236), EC 1.1.1.35, 1.1.1.211
   cis-(3S)-hydroxytetradec-5-enoyl-CoA + NAD+ => 3-oxomyrist-5-enoyl-CoA + H+ + NADH  (mitochondria)
   Genes: ard-1 and (ech-1.1 or ech-1.2) and B0272.3
   Evidence: PMID 8319713, 11427448, 9920399, 7923814

20. acetyl-CoA C-acyltransferase (3-oxomyrist-5-enoyl-CoA) (MAR03237), EC 2.3.1.16, 1.1.1.211
   3-oxomyrist-5-enoyl-CoA + CoA => (3Z)-dodecenoyl-CoA + acetyl-CoA  (mitochondria)
   Genes: (ech-1.1 or ech-1.2) and hadb-1 and acaa-2
   Evidence: PMID 9920399, 9568246, 7923814

21. 3-cis-Dodecenoyl-CoA delta3-cis-delta2-trans-isomerase (MAR03239), EC 5.3.3.8, 5.3.3.-
   (2E)-dodecenoyl-CoA <=> (3Z)-dodecenoyl-CoA  (mitochondria)
   Genes: F58A6.1 or ech-4
   Evidence: PMID 8486162

Genes: acdh-12, acdh-10, acdh-8, acdh-13, ech-1.1, ech-1.2, ard-1, B0272.3, hadb-1, acaa-2, F58A6.1, ech-4